Target: Sh3gl1
Organism: Rattus norvegicus (translated from human by orthology)
Identifier: O35964
Protein name: Endophilin-A2

Regulation collected from pathway and interaction resources:
1. Phosphorylation at Tyr315 by Ptk2 [SIGNOR; PMID 16054026]; Src [SIGNOR; PMID 16054026]